Organism: Alteromonas profundi. Proteins placed by automatic annotation (unreviewed entries).

Sub-pathway: L-glutamate 5-semialdehyde from L-glutamate
Step 1 of 2: glutamate 5-kinase (EC 2.7.2.11). Genes: proB (GTH32_10425, A0A7X5LLK2), proB (GTH32_06375, A0A7X5RKV8)
  L-glutamate + ATP = L-glutamyl 5-phosphate + ADP [RHEA:14877]
Step 2 of 2: glutamate-5-semialdehyde dehydrogenase (EC 1.2.1.41). Genes: proA (GTH32_10420, A0A7X5LLJ9)
  L-glutamate 5-semialdehyde + phosphate + NADP(+) = L-glutamyl 5-phosphate + NADPH + H(+) [RHEA:19541]

Sub-pathway: L-proline from L-glutamate 5-semialdehyde
Step 1 of 1: pyrroline-5-carboxylate reductase (EC 1.5.1.2). Genes: proC (GTH32_03320, A0A7X5LJ27)
  L-proline + NAD(+) = (S)-1-pyrroline-5-carboxylate + NADH + 2 H(+) [RHEA:14105]
  L-proline + NADP(+) = (S)-1-pyrroline-5-carboxylate + NADPH + 2 H(+) [RHEA:14109]

Pathway: L-proline biosynthesis (amino-acid biosynthesis) in Alteromonas profundi.
